Myo-inositol degradation into D-glucuronate in Pomacea canaliculata

Class: Polyol metabolism. Proteins placed by automatic annotation (unreviewed entries).

Sub-pathway: D-glucuronate from myo-inositol
Step 1 of 1: inositol oxygenase (EC 1.13.99.1). Genes: C0Q70_01934 (A0A2T7Q0V1)
  myo-inositol + O2 = D-glucuronate + H2O + H(+) [RHEA:23696]
